One subsystem of EMBL GEMs Croceicoccus naphthovorans PQ 2, a genome-scale metabolic model of Croceicoccus naphthovorans PQ 2: 4 reactions and 3 genes.
The model file names no subsystems; reactions are grouped by the subsystem or pathway that their identifiers have in BiGG, VMH, KEGG or MetaCyc, so a group may be only a fragment of its pathway.

1. 3 4 dihydroxyphenylacetate 2 3 dioxygenase, EC 1.13.11.15
   O2 + 3-4-Dihydroxyphenylacetate -> H+ + 2-Hydroxy-5-carboxymethylmuconate-Semialdehyde  (cytosol)

2. 5 carboxy 2 oxohept 3 enedioate decarboxylation
   H+ + 5-Carboxy-2-oxohept-3-enedioate -> CO2 + 2-Hydroxyhepta-2-4-dienedioate  (cytosol)
   Genes: WP_047820943.1

3. 2hh24dd hydratase
   H2O + 2-Hydroxyhepta-2-4-dienedioate -> 4-Hydroxy-2-ketopimelate  (cytosol)
   Genes: WP_047823845.1

4. 4h2kpi Lyase, EC 4.1.2.52
   4-Hydroxy-2-ketopimelate -> Pyruvate + Succinic semialdehyde  (cytosol)
   Genes: WP_037486817.1

Subsystem: 4 hydroxyphenylacetate catabolism